One subsystem of Hypericibacter-adhaerens (paromita98/RECONSTRUCTION-OF-GENOME-SCALE-METABOLIC-MODEL), a genome-scale metabolic model of Hypericibacter adhaerens: 23 reactions and 15 genes.

- NAD + L-Malate -> CO2 + Pyruvate + NADH in the cytosol. (S)-malate:NAD+ oxidoreductase (decarboxylating) (EC 1.1.1.38), encoded by NZ_CP042582_1_2116202_2117374 or NZ_CP042582_1_4633304_4632132 or NZ_CP042582_1_5497379_5498635. KEGG R00214; MetaNetX MNXR101446.
- H2O + Pyruvate + ATP -> Phosphate + 3 H+ + AMP + Phosphoenolpyruvate in the cytosol. ATP:pyruvate,water phosphotransferase (EC 2.7.9.2), no gene assigned. KEGG R00199; MetaNetX MNXR103140.
- ATP + Oxaloacetate <-> CO2 + ADP + Phosphoenolpyruvate in the cytosol. ATP:oxaloacetate carboxy-lyase (transphosphorylating;phosphoenolpyruvate-forming) (EC 4.1.1.49), no gene assigned. KEGG R00341; MetaNetX MNXR103099.
- 2-Phospho-D-glycerate <-> H2O + Phosphoenolpyruvate in the cytosol. 2-phospho-D-glycerate hydro-lyase (phosphoenolpyruvate-forming) (EC 4.2.1.11), encoded by NZ_CP042582_1_2537377_2536100 or NZ_CP042582_1_3350804_3352039. KEGG R00658; MetaNetX MNXR97932.
- NADP + L-Malate -> CO2 + Pyruvate + NADPH in the cytosol. (S)-Malate:NADP+ oxidoreductase(oxaloacetate-decarboxylating) (EC 1.1.1.40), encoded by NZ_CP042582_1_2116166_2117368 or NZ_CP042582_1_4633304_4632132 or NZ_CP042582_1_5497400_5498599. KEGG R00216; MetaNetX MNXR101443.
- NAD + L-Malate <-> H+ + NADH + Oxaloacetate in the cytosol. (S)-malate:NAD+ oxidoreductase (EC 1.1.1.37), encoded by NZ_CP042582_1_4872494_4873447 or NZ_CP042582_1_5237069_5236122. KEGG R00342; MetaNetX MNXR101439.
- H+ + Oxaloacetate -> CO2 + Pyruvate in the cytosol. oxaloacetate carboxy-lyase (pyruvate-forming) (EC 1.1.1.40), encoded by NZ_CP042582_1_2116166_2117368 or NZ_CP042582_1_4633304_4632132 or NZ_CP042582_1_5497400_5498599. KEGG R00217; MetaNetX MNXR102097.
- H2O + D-fructose-1,6-bisphosphate -> Phosphate + D-fructose-6-phosphate in the cytosol. D-Fructose-1,6-bisphosphate 1-phosphohydrolase (EC 3.1.3.11), encoded by NZ_CP042582_1_2937500_2936559. KEGG R00762; MetaNetX MNXR106670.
- D-glucose-6-phosphate <-> D-fructose-6-phosphate in the cytosol. D-glucose-6-phosphate aldose-ketose-isomerase (EC 5.3.1.9), encoded by NZ_CP042582_1_1429220_1427628. KEGG R00771; MetaNetX MNXR106678.
- beta-D-Glucose 6-phosphate <-> D-fructose-6-phosphate in the cytosol. beta-D-Glucose 6-phosphate ketol-isomerase (EC 5.3.1.9), encoded by NZ_CP042582_1_1429220_1427628.
- D-fructose-1,6-bisphosphate <-> Glycerone-phosphate + Glyceraldehyde3-phosphate in the cytosol. D-fructose-1,6-bisphosphate D-glyceraldehyde-3-phosphate-lyase (glycerone-phosphate-forming) (EC 4.1.2.13, 4.1.2.7), no gene assigned. KEGG R01068; MetaNetX MNXR99459.
- Glyceraldehyde3-phosphate <-> Glycerone-phosphate in the cytosol. D-glyceraldehyde-3-phosphate aldose-ketose-isomerase (EC 5.3.1.1), encoded by NZ_CP042582_1_2544143_2543394. KEGG R01015; MetaNetX MNXR104918.
- Sedoheptulose 1,7-bisphosphate <-> Glycerone-phosphate + D-Erythrose4-phosphate in the cytosol. Sedoheptulose 1,7-bisphosphate D-glyceraldehyde-3-phosphate-lyase (EC 4.1.2.13, 4.1.2.7), no gene assigned. KEGG R01829; MetaNetX MNXR99461.
- D-fructose-1-phosphate <-> Glycerone-phosphate + D-Glyceraldehyde in the cytosol. D-Fructose 1-phosphate D-glyceraldehyde-3-phosphate-lyase (EC 4.1.2.13, 4.1.2.7), no gene assigned. KEGG R02568; MetaNetX MNXR99460.
- 1,6-di-O-phosphonato-beta-D-fructofuranose <-> Glycerone-phosphate + Glyceraldehyde3-phosphate in the cytosol. beta-D-fructose-1,6-bisphosphate D-glyceraldehyde-3-phosphate-lyase (glycerone-phosphate-forming) (EC 4.1.2.13, 4.1.2.7), no gene assigned.
- Phosphate + NAD + Glyceraldehyde3-phosphate <-> H+ + NADH + 1,3-Bisphospho-D-glycerate in the cytosol. D-Glyceraldehyde-3-phosphate:NAD+ oxidoreductase(phosphorylating) (EC 1.2.1.12), encoded by NZ_CP042582_1_4393162_4394172. KEGG R01061; MetaNetX MNXR100040.
- 3-Phosphoglycerate + ATP <-> ADP + 1,3-Bisphospho-D-glycerate in the cytosol. ATP:3-phospho-D-glycerate 1-phosphotransferase (EC 2.7.2.3), encoded by NZ_CP042582_1_5305672_5304482. KEGG R01512; MetaNetX MNXR102538.
- 2-Phospho-D-glycerate <-> 3-Phosphoglycerate in the cytosol. 2-Phospho-D-glycerate 2,3-phosphomutase (EC 5.4.2.12), encoded by NZ_CP042582_1_5194472_5195986. KEGG R01518; MetaNetX MNXR102547.
- D-glucose-6-phosphate <-> beta-D-Glucose 6-phosphate in the cytosol. alpha-D-Glucose 6-phosphate ketol-isomerase (EC 5.3.1.9), encoded by NZ_CP042582_1_1429220_1427628.
- 3-Phospho-D-erythronate <-> H2O + Phosphoenol-4-deoxy-3-tetrulosonate in the cytosol. 3-Phospho-D-erythronate hydro-lyase (EC 4.2.1.11), encoded by NZ_CP042582_1_2537377_2536100 or NZ_CP042582_1_3350804_3352039. KEGG R04206; MetaNetX MNXR108733.
- 6-O-phosphonato-alpha-D-glucopyranose <-> 6-O-phosphonato-beta-D-fructofuranose in the cytosol. alpha-D-Glucose 6-phosphate ketol-isomerase (EC 5.3.1.9), encoded by NZ_CP042582_1_1429220_1427628.
- H2O + 1,6-di-O-phosphonato-beta-D-fructofuranose -> Phosphate + 6-O-phosphonato-beta-D-fructofuranose in the cytosol. beta-D-Fructose 1,6-bisphosphate 1-phosphohydrolase (EC 3.1.3.11), encoded by NZ_CP042582_1_2937500_2936559.
- H2O + 1,6-di-O-phosphonato-beta-D-fructofuranose -> Phosphate + D-fructose-6-phosphate in the cytosol. Fructose-bisphosphatase (EC 3.1.3.11), encoded by NZ_CP042582_1_2937500_2936559.

Genes: NZ_CP042582_1_2116202_2117374, NZ_CP042582_1_4633304_4632132, NZ_CP042582_1_5497379_5498635, NZ_CP042582_1_2116166_2117368, NZ_CP042582_1_5497400_5498599, NZ_CP042582_1_4872494_4873447, NZ_CP042582_1_5237069_5236122, NZ_CP042582_1_2537377_2536100, NZ_CP042582_1_3350804_3352039, NZ_CP042582_1_2937500_2936559, NZ_CP042582_1_1429220_1427628, NZ_CP042582_1_2544143_2543394, NZ_CP042582_1_4393162_4394172, NZ_CP042582_1_5305672_5304482, NZ_CP042582_1_5194472_5195986

Subsystem: gluconeogenesis I